EMBL GEMs Cupriavidus necator N 1: Carbohydrates and related molecules
Organism: Cupriavidus necator N 1
10 reactions and 7 genes.
The model file names no subsystems; reactions are grouped by the subsystem or pathway that their identifiers have in BiGG, VMH, KEGG or MetaCyc, so a group may be only a fragment of its pathway.

1. Aldehyde dehydrogenase  propanal  NAD
   H2O + NAD+ + Propanal -> 2 H+ + NADH + Propionate (n-C3:0)  (cytosol)
   Genes: WP_013959069.1 or WP_013959365.1

2. Aldehyde dehydrogenase  aminoacetaldehyde  NAD
   H2O + NAD+ + Aminoacetaldehyde -> Glycine + H+ + NADH  (cytosol)
   Genes: WP_013959069.1 or WP_013959365.1

3. Aldehyde dehydrogenase  hexanal  NAD, EC 1.2.1.3, 1.2.1.36, 1.2.1.48
   H2O + NAD+ + Hexanal -> 2 H+ + Hexanoate (n-C6:0) + NADH  (cytosol)
   Genes: WP_013959069.1 or WP_013959365.1

4. FORAMD, EC 3.5.1.49
   H2O + Formamide -> Formate + Ammonium  (cytosol)
   Genes: WP_013952147.1

5. Galactarate dehydratase, EC 4.2.1.42
   D Galactarate -> H2O + 5 Dehydro 4 deoxy D glucarate  (cytosol)
   Genes: WP_013952606.1

6. 5 dehydro 4 deoxyglucarate aldolase, EC 4.1.2.20
   5 Dehydro 4 deoxy D glucarate -> Pyruvate + 2 Hydroxy 3 oxopropanoate  (cytosol)

7. 2 hydroxy 3 oxopropionate reductase  NAD, EC 1.1.1, 1.1.1.60
   (R)-Glycerate + NAD+ <-> H+ + NADH + 2 Hydroxy 3 oxopropanoate  (cytosol)
   Genes: WP_013953294.1

8. Glucarate dehydratase, EC 4.2.1.40
   D-Glucarate -> H2O + 5 Dehydro 4 deoxy D glucarate  (cytosol)
   Genes: WP_013951832.1

9. Inositol catabolic reactions  lumped
   ATP + 2-Inosose -> ADP + Dihydroxyacetone phosphate + 2 H+ + Malonate semialdehyde  (cytosol)

10. Tartrate decarboxylase, EC 4.1.1.73
   H+ + L-tartrate -> CO2 + (R)-Glycerate  (cytosol)
   Genes: WP_013957030.1